# ONIVA02G03010 targets

Organism: Oryza nivara
Source: PlantRegMap
Method: promoter scan with the factor's binding motif, no further support

Genes with the motif in their promoter (1188):
ONIVA03G21160, ONIVA08G25900, ONIVA06G22040, ONIVA01G39580, ONIVA01G35330, ONIVA02G28590, ONIVA07G09610, EPlONIG00000000104, ONIVA04G15390, ONIVA08G01340, ONIVA02G09600, ONIVA04G20990, ONIVA05G00360, ONIVA05G27500, ONIVA01G22800, ONIVA07G12530, ONIVA09G06940, ONIVA01G21290, ONIVA01G11230, ONIVA01G37780, ONIVA04G20400, ONIVA01G12600, ONIVA10G16450, ONIVA07G27260, ONIVA11G16980,
ONIVA11G07130, ONIVA07G11590, ONIVA08G14400, ONIVA07G07470, ONIVA12G14120, ONIVA01G44580, ONIVA01G46560, ONIVA11G20000, ONIVA06G13830, ONIVA05G13160, ONIVA06G13620, EPlONIG00000000563, ONIVA11G16470, ONIVA04G13590, ONIVA10G09630, ONIVA01G36060, ONIVA06G27230, ONIVA03G26700, ONIVA04G24060, ONIVA09G09780, ONIVA04G10700, ONIVA01G39180, ONIVA05G04490, ONIVA03G41200, ONIVA03G01440,
ONIVA02G11750, ONIVA03G16740, ONIVA01G22350, ONIVA10G15600, ONIVA03G30260, ONIVA11G07000, ONIVA05G00790, ONIVA05G07770, ONIVA06G29180, ONIVA02G01280, ONIVA05G09130, ONIVA01G35450, ONIVA02G01250, ONIVA11G10260, ONIVA08G12280, ONIVA07G09350, ONIVA02G08860, ONIVA01G33240, ONIVA01G39250, ONIVA07G16250, ONIVA05G23720, ONIVA02G04280, ONIVA05G29820, ONIVA05G03050, ONIVA05G09480,
ONIVA02G04100, ONIVA02G39680, ONIVA02G36750, ONIVA03G34910, ONIVA01G16030, ONIVA12G11300, ONIVA12G18200, ONIVA01G15930, ONIVA06G18070, ONIVA08G01860, ONIVA03G34310, ONIVA02G00740, ONIVA05G25050, ONIVA07G26010, ONIVA01G51060, ONIVA06G10320, ONIVA06G20190, ONIVA11G17450, ONIVA07G05580, ONIVA09G04800, ONIVA12G11670, ONIVA02G27810, ONIVA04G13730, ONIVA08G16890, ONIVA01G47830,
ONIVA01G13670, ONIVA02G04150, ONIVA04G10990, ONIVA07G08580, ONIVA08G13720, ONIVA01G01000, ONIVA11G02240, ONIVA03G26680, ONIVA04G25320, ONIVA06G13590, ONIVA05G08250, ONIVA01G28070, ONIVA01G05320, ONIVA05G12400, ONIVA04G26410, ONIVA04G03610, ONIVA10G04320, ONIVA11G12780, ONIVA06G06900, ONIVA02G36120, ONIVA12G11400, ONIVA01G03560, ONIVA05G11540, ONIVA04G21030, ONIVA04G25350,
ONIVA09G03760, EPlONIG00000001505, ONIVA04G07110, EPlONIG00000000106, ONIVA01G23470, ONIVA10G21270, ONIVA12G08940, ONIVA10G21880, ONIVA12G01340, ONIVA08G24720, ONIVA03G16310, ONIVA06G25780, ONIVA07G00580, ONIVA03G18760, ONIVA02G05300, ONIVA12G03410, ONIVA02G14010, ONIVA05G08490, ONIVA03G29510, ONIVA04G16620, ONIVA11G14060, ONIVA03G09410, ONIVA11G05760, ONIVA03G06280, ONIVA05G08520,
ONIVA04G28220, ONIVA12G14870, EPlONIG00000000619, ONIVA09G07510, ONIVA08G16650, ONIVA02G23870, ONIVA11G22720, ONIVA12G08380, ONIVA02G00290, ONIVA08G13680, ONIVA04G04220, ONIVA02G15050, ONIVA10G01990, ONIVA07G05560, ONIVA05G09730, ONIVA08G20790, ONIVA08G12060, ONIVA01G49550, ONIVA03G03670, ONIVA02G18380, ONIVA08G00450, ONIVA04G11540, ONIVA06G14350, ONIVA07G20470, ONIVA01G12800,
ONIVA04G04040, ONIVA03G37540, ONIVA06G13060, ONIVA12G01440, ONIVA05G19460, ONIVA03G20980, ONIVA06G00080, ONIVA07G26020, ONIVA10G20940, ONIVA09G11020, EPlONIG00000001397, ONIVA12G09630, ONIVA03G14490, ONIVA02G14680, EPlONIG00000000193, ONIVA10G00150, ONIVA06G21350, ONIVA01G19020, ONIVA01G00870, ONIVA07G02150, ONIVA03G37260, ONIVA07G08130, ONIVA05G02360, ONIVA12G13670, ONIVA08G06280,
ONIVA08G10570, ONIVA08G24580, ONIVA03G09810, ONIVA07G14700, ONIVA05G14560, ONIVA01G34060, ONIVA05G11840, ONIVA07G03120, EPlONIG00000001729, ONIVA05G19410, ONIVA01G48740, ONIVA09G19230, ONIVA05G12060, ONIVA10G09470, ONIVA10G19620, ONIVA07G09440, ONIVA03G36670, ONIVA05G06430, ONIVA11G01230, ONIVA09G13760, ONIVA01G01340, ONIVA08G02810, EPlONIG00000000388, ONIVA10G17290, ONIVA11G00190,
ONIVA07G00600, ONIVA03G38120, ONIVA07G03810, ONIVA10G20610, ONIVA11G19210, ONIVA11G02920, ONIVA07G11710, ONIVA01G12340, ONIVA06G05070, ONIVA11G17690, ONIVA01G32980, ONIVA12G11860, ONIVA01G07070, ONIVA04G22860, ONIVA05G14710, ONIVA01G31570, ONIVA03G12700, ONIVA04G12350, ONIVA02G24860, EPlONIG00000000047, EPlONIG00000000867, ONIVA05G07780, ONIVA11G14330, ONIVA11G03420, ONIVA08G03340,
ONIVA12G15790, ONIVA10G03880, ONIVA01G16730, EPlONIG00000000249, ONIVA11G08860, ONIVA03G29690, ONIVA04G25860, ONIVA08G14710, ONIVA12G16570, ONIVA06G20310, ONIVA07G20660, ONIVA11G22480, ONIVA08G05020, ONIVA06G26980, ONIVA02G38860, ONIVA01G09720, ONIVA07G10310, ONIVA11G19220, ONIVA12G15220, ONIVA09G04720, ONIVA01G24580, ONIVA07G24630, ONIVA05G09820, ONIVA03G07610, ONIVA09G05610,
ONIVA10G07520, ONIVA02G37150, ONIVA05G15910, ONIVA08G24320, ONIVA01G05360, ONIVA11G23340, ONIVA06G31530, ONIVA01G50470, ONIVA01G31000, ONIVA09G07750, ONIVA10G21850, ONIVA03G42390, ONIVA06G09300, ONIVA08G18370, ONIVA04G21880, ONIVA04G22520, ONIVA03G21280, ONIVA02G02000, ONIVA07G15510, ONIVA04G20560, ONIVA03G27620, ONIVA06G25120, ONIVA12G17260, ONIVA06G28890, ONIVA12G04530,
ONIVA03G28490, ONIVA06G28910, ONIVA03G05050, ONIVA10G19710, ONIVA08G03280, ONIVA06G19570, ONIVA10G20330, ONIVA11G04080, ONIVA09G17860, ONIVA04G15280, ONIVA02G13830, EPlONIG00000001034, ONIVA01G11790, ONIVA04G09090, ONIVA11G02070, ONIVA05G01890, ONIVA02G27540, ONIVA05G09050, ONIVA06G07340, ONIVA11G01030, ONIVA02G34180, ONIVA06G24860, EPlONIG00000001630, ONIVA05G09570, ONIVA01G47270,
ONIVA01G33570, ONIVA01G19050, ONIVA03G37530, EPlONIG00000000534, ONIVA04G04180, ONIVA04G26170, ONIVA05G12140, ONIVA05G07170, ONIVA03G09170, ONIVA09G07080, ONIVA06G11550, ONIVA01G13740, ONIVA08G10560, ONIVA02G34540, ONIVA03G32280, ONIVA01G31300, ONIVA01G38900, ONIVA11G10650, ONIVA02G25040, ONIVA04G28580, ONIVA04G28700, ONIVA05G24280, ONIVA01G23950, ONIVA07G03860, ONIVA01G39130,
ONIVA12G14370, ONIVA01G44640, ONIVA01G25020, ONIVA02G16980, ONIVA01G44490, ONIVA09G04590, EPlONIG00000000372, ONIVA05G24340, ONIVA08G07250, ONIVA11G21170, EPlONIG00000001863, ONIVA03G03860, ONIVA03G29420, ONIVA06G23320, ONIVA03G31800, ONIVA11G19530, ONIVA02G32110, ONIVA05G17250, EPlONIG00000000578, ONIVA02G36250, ONIVA02G26350, ONIVA08G17810, ONIVA07G17760, ONIVA10G05250, ONIVA04G13740,
EPlONIG00000001289, ONIVA06G18770, ONIVA12G17370, ONIVA03G22770, ONIVA04G00360, ONIVA05G07120, ONIVA04G01840, ONIVA06G01010, ONIVA07G13400, ONIVA01G20190, ONIVA05G06000, ONIVA05G17600, ONIVA01G27520, ONIVA04G13750, ONIVA09G00720, ONIVA02G27630, ONIVA01G26150, ONIVA03G41340, ONIVA01G43280, ONIVA03G00980, ONIVA11G10250, ONIVA08G12300, ONIVA06G22490, ONIVA03G29650, ONIVA04G19720,
ONIVA02G13220, ONIVA09G07250, ONIVA05G01730, ONIVA01G39870, ONIVA09G06390, ONIVA11G07720, ONIVA03G16090, ONIVA06G04180, ONIVA08G18000, ONIVA10G11680, ONIVA06G06110, ONIVA03G00630, ONIVA08G08630, ONIVA01G16890, ONIVA01G26250, ONIVA08G09480, ONIVA03G21780, ONIVA07G01560, ONIVA05G28940, ONIVA07G21910, ONIVA01G10110, ONIVA01G29180, ONIVA11G17760, ONIVA05G04220, ONIVA01G40730,
ONIVA01G06650, ONIVA05G08750, ONIVA04G21300, ONIVA06G07460, ONIVA10G11240, ONIVA04G16450, ONIVA04G02420, ONIVA02G33410, ONIVA03G22670, ONIVA01G07220, ONIVA07G16600, ONIVA02G06040, ONIVA04G00230, ONIVA05G23090, ONIVA10G00950, ONIVA02G12590, ONIVA07G13890, ONIVA03G00890, ONIVA07G07360, ONIVA01G11150, ONIVA01G32050, ONIVA02G03550, ONIVA06G00250, ONIVA11G01430, ONIVA04G23950,
ONIVA02G22810, ONIVA11G02640, ONIVA01G03110, ONIVA11G00940, ONIVA03G19810, EPlONIG00000001835, ONIVA01G24160, ONIVA02G22890, ONIVA08G11270, ONIVA12G09640, ONIVA11G01520, ONIVA01G45750, ONIVA03G38360, ONIVA07G19730, ONIVA03G29990, ONIVA03G05150, ONIVA03G18790, ONIVA08G00320, ONIVA04G07340, ONIVA06G10300, ONIVA03G26550, ONIVA01G04830, ONIVA01G31770, ONIVA02G38720, ONIVA06G15300,
ONIVA01G48260, ONIVA10G15980, ONIVA01G42260, EPlONIG00000000494, ONIVA03G41810, ONIVA06G16200, ONIVA01G34100, ONIVA06G04010, ONIVA06G14260, ONIVA12G14460, ONIVA10G08950, ONIVA04G13680, ONIVA09G06880, ONIVA10G16400, ONIVA08G17330, ONIVA10G16460, ONIVA11G02650, ONIVA06G12900, ONIVA03G14460, ONIVA03G14030, ONIVA08G19910, ONIVA12G01740, ONIVA01G19800, ONIVA01G09130, ONIVA09G03780,
ONIVA09G02790, ONIVA04G19110, ONIVA10G06640, ONIVA12G01260, ONIVA10G16980, ONIVA07G16820, ONIVA09G07150, ONIVA10G03100, ONIVA04G12380, ONIVA05G02610, ONIVA01G31720, ONIVA03G25510, ONIVA09G11940, ONIVA01G19270, ONIVA04G05580, ONIVA08G10740, ONIVA10G04350, ONIVA05G13120, ONIVA11G08790, ONIVA01G14350, ONIVA06G27520, ONIVA02G11760, ONIVA05G08540, ONIVA05G30180, ONIVA06G02840,
ONIVA02G07750, ONIVA03G33150, ONIVA05G26210, ONIVA12G05670, ONIVA05G07810, ONIVA02G34230, ONIVA04G00840, ONIVA04G29180, ONIVA01G20720, ONIVA02G14730, ONIVA06G15520, ONIVA02G09160, ONIVA09G02220, ONIVA09G07760, ONIVA01G39190, ONIVA11G12760, ONIVA08G03640, ONIVA09G04080, ONIVA01G28120, ONIVA11G07150, ONIVA07G12220, ONIVA01G23750, ONIVA09G06530, ONIVA08G12820, ONIVA10G17990,
EPlONIG00000000568, ONIVA08G14150, ONIVA11G07070, ONIVA11G14690, ONIVA03G07030, ONIVA02G40350, ONIVA02G02130, ONIVA05G11960, ONIVA08G05120, ONIVA01G51470, ONIVA07G09150, EPlONIG00000001051, ONIVA04G17840, ONIVA12G08400, EPlONIG00000001180, ONIVA10G13910, ONIVA04G02400, ONIVA09G12580, ONIVA03G23900, ONIVA11G20600, ONIVA02G07340, ONIVA11G09350, ONIVA10G02270, ONIVA03G03250, ONIVA09G00300,
ONIVA10G15200, ONIVA08G21950, ONIVA01G08120, ONIVA10G14340, ONIVA03G22990, ONIVA06G00540, ONIVA09G01040, ONIVA05G00700, ONIVA09G09550, EPlONIG00000001841, ONIVA10G00870, ONIVA03G37340, ONIVA02G34280, ONIVA01G46690, ONIVA01G45090, ONIVA02G41110, ONIVA09G09360, ONIVA02G09470, ONIVA02G04050, ONIVA12G18510, ONIVA10G03020, ONIVA06G28300, ONIVA02G13710, ONIVA04G17290, ONIVA03G00060,
ONIVA03G05400, ONIVA11G07040, EPlONIG00000000105, ONIVA03G08550, ONIVA06G25130, ONIVA08G15990, ONIVA12G17730, ONIVA02G03610, EPlONIG00000001365, ONIVA05G13200, ONIVA01G09700, ONIVA06G28200, EPlONIG00000001114, EPlONIG00000000686, ONIVA08G03590, ONIVA02G41350, ONIVA05G18470, ONIVA04G08460, ONIVA12G02090, ONIVA05G01860, ONIVA03G19010, EPlONIG00000001685, ONIVA09G19260, ONIVA03G22080, ONIVA05G02220,
ONIVA12G05410, EPlONIG00000001879, ONIVA01G20450, ONIVA09G16480, ONIVA08G21310, ONIVA12G05980, ONIVA10G12600, ONIVA04G10830, ONIVA03G32070, ONIVA09G18830, ONIVA03G35670, ONIVA05G04010, ONIVA12G13240, ONIVA01G22520, ONIVA05G26020, ONIVA06G29170, ONIVA11G21000, ONIVA06G04120, ONIVA06G28870, ONIVA10G19560, ONIVA12G08360, ONIVA01G20440, ONIVA10G15380, ONIVA07G09060, ONIVA11G13510,
ONIVA11G10020, ONIVA05G30100, ONIVA03G02210, ONIVA03G09750, ONIVA01G51010, ONIVA07G15840, ONIVA06G29720, ONIVA03G08600, ONIVA05G29720, EPlONIG00000001700, ONIVA02G06570, ONIVA11G11660, ONIVA01G19760, ONIVA03G41180, ONIVA07G19940, ONIVA04G16520, ONIVA02G26500, ONIVA07G16330, ONIVA01G33210, ONIVA12G02870, ONIVA01G30250, ONIVA02G20100, ONIVA11G09310, ONIVA01G16070, ONIVA01G15570,
ONIVA03G14300, ONIVA09G09760, ONIVA08G18620, ONIVA04G28230, ONIVA09G11010, ONIVA02G23700, ONIVA11G03440, ONIVA04G04410, ONIVA03G39250, ONIVA12G16970, EPlONIG00000000715, ONIVA03G35660, ONIVA09G10250, ONIVA06G02480, ONIVA11G03580, ONIVA01G15880, ONIVA01G22340, ONIVA01G40900, ONIVA05G10390, ONIVA01G22590, ONIVA03G05790, ONIVA01G22380, ONIVA02G02790, ONIVA09G13630, ONIVA03G20600,
ONIVA03G37270, ONIVA03G19570, ONIVA05G27670, ONIVA02G18370, ONIVA11G13270, ONIVA01G51210, ONIVA06G19210, ONIVA03G15770, EPlONIG00000000282, ONIVA05G08740, ONIVA06G14620, ONIVA05G08870, ONIVA07G02180, ONIVA03G10920, ONIVA02G23540, ONIVA04G04950, ONIVA03G33810, ONIVA05G01300, ONIVA05G02180, ONIVA09G00950, ONIVA11G14280, ONIVA09G05630, ONIVA02G15360, ONIVA08G16510, ONIVA09G02330,
ONIVA01G51080, ONIVA12G05340, ONIVA08G26790, ONIVA10G11990, ONIVA09G18840, ONIVA09G05690, ONIVA03G09740, EPlONIG00000001773, ONIVA07G03330, ONIVA03G42780, ONIVA11G12280, ONIVA04G24840, ONIVA05G04570, ONIVA02G01640, ONIVA11G22010, ONIVA03G34880, ONIVA11G05570, ONIVA07G11700, ONIVA09G11880, ONIVA05G14420, ONIVA03G31180, ONIVA07G26720, ONIVA06G23470, ONIVA06G13260, ONIVA06G01020,
ONIVA02G07190, ONIVA09G16270, ONIVA02G00900, ONIVA03G07250, EPlONIG00000000294, ONIVA06G02550, ONIVA11G20880, EPlONIG00000001400, ONIVA05G06910, ONIVA03G39280, ONIVA10G17960, ONIVA07G27240, ONIVA08G19130, ONIVA01G08690, ONIVA01G32560, ONIVA04G22950, ONIVA01G35140, ONIVA01G42880, ONIVA07G20500, ONIVA09G02020, ONIVA01G29290, ONIVA01G27690, ONIVA03G22200, ONIVA02G30140, ONIVA07G15060,
ONIVA08G12160, ONIVA08G13270, ONIVA06G05600, ONIVA01G36160, ONIVA03G05390, ONIVA04G27110, ONIVA09G19240, EPlONIG00000000084, ONIVA10G08280, ONIVA04G17930, ONIVA10G09730, ONIVA03G36020, ONIVA10G11160, ONIVA01G29380, ONIVA07G23550, ONIVA11G06180, ONIVA05G23260, ONIVA12G00550, ONIVA03G32470, ONIVA05G21770, ONIVA09G17030, ONIVA06G17410, ONIVA09G12440, ONIVA11G02450, ONIVA08G11300,
ONIVA09G02380, ONIVA02G33180, ONIVA11G19050, EPlONIG00000001921, ONIVA03G30540, ONIVA05G07380, ONIVA05G02010, ONIVA03G20400, ONIVA04G19620, ONIVA07G01950, ONIVA08G23140, ONIVA01G20090, ONIVA01G39230, ONIVA11G07270, ONIVA07G15020, ONIVA07G14740, ONIVA04G01480, ONIVA07G08070, ONIVA06G13850, ONIVA01G23900, ONIVA06G00170, ONIVA06G03510, ONIVA06G01780, ONIVA03G32360, ONIVA06G06950,
ONIVA01G17920, ONIVA06G28040, ONIVA02G35540, ONIVA03G08510, ONIVA03G40730, ONIVA06G22150, ONIVA05G11450, ONIVA09G06440, ONIVA06G20060, ONIVA06G14160, ONIVA04G27380, ONIVA06G04930, ONIVA04G29630, ONIVA07G01570, ONIVA11G15540, ONIVA04G19640, ONIVA12G10130, ONIVA07G05920, ONIVA06G22790, ONIVA03G12760, ONIVA10G20920, ONIVA03G17100, ONIVA02G20520, ONIVA01G21100, ONIVA10G17050,
ONIVA02G37240, ONIVA01G39620, ONIVA03G18800, ONIVA05G00060, ONIVA01G27580, ONIVA11G08030, EPlONIG00000001727, ONIVA04G08120, ONIVA04G26710, ONIVA12G10200, ONIVA04G04070, ONIVA01G36940, ONIVA10G18370, ONIVA09G11900, ONIVA06G19090, ONIVA05G24490, ONIVA02G25390, ONIVA06G12220, ONIVA10G05910, ONIVA08G00620, ONIVA07G17390, ONIVA12G13420, ONIVA12G04880, EPlONIG00000000438, ONIVA09G08500,
ONIVA03G22800, ONIVA08G03060, EPlONIG00000000418, ONIVA06G05610, ONIVA01G05070, ONIVA05G13530, ONIVA03G30360, ONIVA03G22560, ONIVA08G06660, ONIVA04G26390, EPlONIG00000001878, ONIVA07G26480, ONIVA11G15380, ONIVA06G06290, ONIVA01G42770, ONIVA02G12510, ONIVA06G23000, ONIVA12G05270, ONIVA01G51660, ONIVA09G18580, ONIVA02G12750, ONIVA12G13380, ONIVA06G09850, ONIVA05G22190, ONIVA11G10730,
ONIVA01G33270, ONIVA09G17840, ONIVA01G32920, ONIVA05G00850, ONIVA12G16560, ONIVA07G26500, ONIVA05G02320, ONIVA07G10800, ONIVA02G24020, ONIVA07G20110, ONIVA02G16190, ONIVA05G07790, ONIVA03G27970, ONIVA01G29570, EPlONIG00000000175, ONIVA07G20440, ONIVA06G16780, ONIVA05G07910, ONIVA12G13930, ONIVA02G27710, ONIVA10G03000, ONIVA05G03320, ONIVA01G17480, ONIVA12G17460, ONIVA06G02130,
ONIVA01G38790, ONIVA02G24320, ONIVA10G09690, ONIVA06G10920, ONIVA03G10390, ONIVA02G05620, ONIVA02G39110, ONIVA06G17420, ONIVA05G14130, ONIVA03G41250, ONIVA07G15570, ONIVA09G04450, EPlONIG00000001357, ONIVA05G29150, ONIVA11G19080, ONIVA08G20710, ONIVA06G01950, ONIVA04G12970, ONIVA03G02700, ONIVA03G38110, ONIVA07G25530, ONIVA02G01850, ONIVA03G03400, ONIVA02G06790, ONIVA12G03700,
ONIVA02G17090, ONIVA03G01520, ONIVA02G39070, ONIVA10G04590, ONIVA10G01660, ONIVA05G26510, ONIVA01G17300, ONIVA11G06890, ONIVA04G26590, ONIVA06G14000, ONIVA05G25730, ONIVA09G19170, ONIVA12G10240, ONIVA03G26760, ONIVA08G13020, ONIVA03G12330, ONIVA08G08850, ONIVA12G06080, ONIVA01G28380, EPlONIG00000000404, ONIVA01G31450, ONIVA07G08930, EPlONIG00000000055, ONIVA08G04880, ONIVA01G19980,
ONIVA11G14390, ONIVA05G10320, ONIVA09G08480, ONIVA01G04390, ONIVA03G43650, ONIVA07G09660, ONIVA04G11350, ONIVA12G10480, ONIVA08G04600, ONIVA02G07700, ONIVA11G18540, ONIVA01G51940, ONIVA01G30700, ONIVA01G29550, ONIVA12G15150, ONIVA11G05920, ONIVA01G35210, ONIVA01G21380, ONIVA06G07380, ONIVA02G03810, ONIVA01G32420, ONIVA09G18030, ONIVA06G27090, ONIVA11G17800, ONIVA07G06260,
ONIVA12G10390, ONIVA01G02090, ONIVA02G12820, ONIVA03G14040, ONIVA09G15250, ONIVA06G15050, ONIVA01G19680, ONIVA05G01290, EPlONIG00000000678, ONIVA07G02870, ONIVA03G17590, ONIVA10G00800, EPlONIG00000001115, ONIVA08G21960, EPlONIG00000000024, ONIVA08G05150, ONIVA07G03300, ONIVA01G21570, ONIVA07G10370, ONIVA04G09750, ONIVA04G24630, ONIVA06G23920, ONIVA05G15450, ONIVA05G00250, ONIVA03G08890,
ONIVA03G43750, ONIVA06G25540, ONIVA05G02990, ONIVA01G13850, ONIVA05G14480, ONIVA01G35410, ONIVA03G02510, ONIVA08G20400, ONIVA08G20830, ONIVA02G22520, ONIVA03G09490, ONIVA08G14580, ONIVA01G43740, ONIVA02G13290, ONIVA06G13860, ONIVA12G15500, ONIVA02G05090, ONIVA03G01260, ONIVA01G13090, ONIVA06G18270, ONIVA11G21230, ONIVA09G17710, ONIVA06G16280, ONIVA02G20290, ONIVA02G25480,
ONIVA06G10230, ONIVA02G01500, ONIVA08G00850, ONIVA06G10340, ONIVA04G03230, ONIVA11G12210, ONIVA07G10660, ONIVA03G22390, ONIVA10G04360, ONIVA11G15010, EPlONIG00000000713, ONIVA02G25820, ONIVA10G04630, ONIVA02G11430, ONIVA03G13590, ONIVA11G08780, ONIVA02G35000, ONIVA07G23100, ONIVA01G50490, ONIVA07G22460, ONIVA10G06790, ONIVA07G12860, ONIVA03G30150, ONIVA01G12240, ONIVA02G05590,
ONIVA08G02590, ONIVA02G05910, ONIVA03G06970, ONIVA10G03250, ONIVA01G36720, ONIVA02G01980, ONIVA01G40250, ONIVA11G17970, ONIVA01G30490, ONIVA07G04480, ONIVA07G01030, ONIVA04G16990, ONIVA01G17750, ONIVA06G18360, ONIVA05G23180, ONIVA11G17940, ONIVA04G08960, ONIVA02G11200, ONIVA02G22580, ONIVA02G15260, ONIVA03G36310, EPlONIG00000001393, ONIVA01G24370, ONIVA04G18500, ONIVA01G09090,
ONIVA08G01980, ONIVA10G09960, ONIVA01G00110, ONIVA05G23000, ONIVA06G10000, ONIVA04G00650, EPlONIG00000000642, ONIVA11G15990, ONIVA04G27440, EPlONIG00000001359, ONIVA01G44620, ONIVA03G22120, ONIVA10G03950, ONIVA12G12660, ONIVA02G32930, ONIVA03G09160, ONIVA09G11500, ONIVA02G30150, ONIVA07G04060, ONIVA10G12700, ONIVA11G21310, ONIVA06G14120, ONIVA03G30090, ONIVA04G17530, ONIVA07G00520,
ONIVA01G51250, ONIVA10G10930, ONIVA07G08280, ONIVA01G25790, ONIVA10G06550, ONIVA09G08290, EPlONIG00000000032, ONIVA10G14220, ONIVA09G18280, ONIVA05G14630, ONIVA06G13880, ONIVA12G16590, ONIVA12G15880, ONIVA03G09870, ONIVA01G02360, ONIVA01G47200, ONIVA07G21140, ONIVA07G18330, ONIVA02G28780, ONIVA01G24570, ONIVA03G20470, ONIVA10G09980, ONIVA10G20690, ONIVA12G12430, ONIVA09G15750,
ONIVA11G17240, ONIVA12G04300, ONIVA07G15000, ONIVA06G05130, ONIVA09G07670, ONIVA03G15210, ONIVA01G40800, ONIVA12G05020, ONIVA05G10120, ONIVA07G21590, ONIVA02G37820, ONIVA02G04200, ONIVA05G13940, EPlONIG00000001733, ONIVA08G02820, ONIVA01G34540, ONIVA02G15330, ONIVA01G51610, ONIVA12G05090, ONIVA01G17430, ONIVA11G01980, ONIVA03G08930, ONIVA02G04260, ONIVA01G46000, ONIVA09G10750,
ONIVA07G25600, EPlONIG00000000158, ONIVA09G14660, ONIVA03G17480, ONIVA01G19790, ONIVA11G17610, EPlONIG00000001951, ONIVA08G24390, ONIVA03G02740, ONIVA02G22060, ONIVA10G16430, EPlONIG00000000320, ONIVA07G09860
